# Protein biosynthesis > ribosome biogenesis > large ribosomal subunit (LSU) > LSU processome > pre-60S ribosomal subunit nuclear assembly > assembly factor (NLE)

Organism: Physcomitrium patens
Source: MapMan bin assignment (PLAZA 5.0)

Genes assigned to this bin (1):
- LOC112280868 (notchless protein homolog)

Identifier: 17.1.2.2.1.12
Parent bin: Protein biosynthesis > ribosome biogenesis > large ribosomal subunit (LSU) > LSU processome > pre-60S ribosomal subunit nuclear assembly
